A KEGG organism pathway
Organism: Luteibacter aegosomatis (Prokaryotes > Bacteria > other Gammaproteobacteria > Luteibacter)
Genes are placed on KEGG's reference pathway by orthology. The organism may not use every step.
Only part of this genome's gene assignments is listed here.

Reaction sequence 1 (genes listed for only part of it)
1) UDP => dUDP. Reaction R02018.
2) dUDP <=> dUTP. ATP + dUDP <=> ADP + dUTP (R02331, EC 2.7.4.6). Catalysed by nucleoside-diphosphate kinase: ndk (L2Y94_12005).
3) dUTP => dUMP. dUTP + H2O <=> dUMP + Diphosphate (R02100, EC 3.6.1.23). Catalysed by dUTP diphosphatase: dut (L2Y94_20110).
4) dUMP => dTMP. dUMP + 5,10-Methylenetetrahydrofolate <=> Dihydrofolate + dTMP (R02101, EC 2.1.1.45). Catalysed by thymidylate synthase: thyA (L2Y94_06735).
5) dTMP => dTDP. ATP + dTMP <=> ADP + dTDP (R02094, EC 2.7.4.9). Catalysed by dTMP kinase: tmk (L2Y94_12520).
6) dTDP <=> dTTP. ATP + dTDP <=> ADP + dTTP (R02093, EC 2.7.4.6). Catalysed by nucleoside-diphosphate kinase: ndk.

Reaction sequence 2 (genes listed for only part of it)
1) UMP <=> UDP. ATP + UMP <=> ADP + UDP (R00158, EC 2.7.4.22). Catalysed by uridylate kinase: pyrH (L2Y94_05275).
2) UDP <=> UTP. ATP + UDP <=> ADP + UTP (R00156, EC 2.7.4.6). Catalysed by nucleoside-diphosphate kinase: ndk.
3) UTP => CTP. Reaction R00571 or R00573.
4) CTP <=> CDP. ATP + CDP <=> ADP + CTP (R00570, EC 2.7.4.6). Catalysed by nucleoside-diphosphate kinase: ndk.

Further reactions
  L-Glutamine => Carbamoyl phosphate. 2 ATP + L-Glutamine + HCO3- + H2O <=> 2 ADP + Orthophosphate + L-Glutamate + Carbamoyl phosphate (R00575, EC 6.3.5.5). Catalysed by carbamoyl-phosphate synthase large subunit: carB (L2Y94_09045); carbamoyl-phosphate synthase small subunit: carA (L2Y94_09040).
  Orotate + 5-Phospho-alpha-D-ribose 1-diphosphate <=> Orotidine 5'-phosphate. Orotidine 5'-phosphate + Diphosphate <=> Orotate + 5-Phospho-alpha-D-ribose 1-diphosphate (R01870, EC 2.4.2.10). Catalysed by orotate phosphoribosyltransferase: pyrE (L2Y94_20095).
  Orotidine 5'-phosphate => UMP. Orotidine 5'-phosphate <=> UMP + CO2 (R00965, EC 4.1.1.23). Catalysed by orotidine-5'-phosphate decarboxylase: pyrF (L2Y94_04455).
  3-Oxopropanoate => 3-Hydroxypropanoate. 3-Hydroxypropanoate + NADP+ <=> 3-Oxopropanoate + NADPH + H+ (R09289, EC 1.1.1.-). Catalysed by 3-hydroxypropanoate dehydrogenase: L2Y94_02775.
  Uracil => UMP. UMP + Diphosphate <=> Uracil + 5-Phospho-alpha-D-ribose 1-diphosphate (R00966, EC 2.4.2.9). Catalysed by uracil phosphoribosyltransferase: upp (L2Y94_15495).
  UMP => Uridine. UMP + H2O <=> Uridine + Orthophosphate (R00963, EC 3.1.3.5). Catalysed by 5'/3'-nucleotidase: surE (L2Y94_14620).
  UMP => Uracil. UMP + H2O <=> Uracil + D-Ribose 5-phosphate (R12955, EC 3.2.2.10). Catalysed by pyrimidine/purine-5'-nucleotide nucleosidase: ppnN (L2Y94_15650).
  dUMP => dUDP. ATP + dUMP <=> ADP + dUDP (R02098, EC 2.7.4.9). Catalysed by dTMP kinase: tmk.
  dUMP => Deoxyuridine. dUMP + H2O <=> Deoxyuridine + Orthophosphate (R02102, EC 3.1.3.5). Catalysed by 5'/3'-nucleotidase: surE.
  Deoxyuridine => dUMP. ATP + Deoxyuridine <=> ADP + dUMP (R02099, EC 2.7.1.21). Catalysed by thymidine kinase: L2Y94_01655.
  dTMP => Thymidine. dTMP + H2O <=> Thymidine + Orthophosphate (R01569, EC 3.1.3.5). Catalysed by 5'/3'-nucleotidase: surE.
  Thymidine => dTMP. ATP + Thymidine <=> ADP + dTMP (R01567, EC 2.7.1.21). Catalysed by thymidine kinase: L2Y94_01655.
  dTMP => Thymine. dTMP + H2O <=> Thymine + 2-Deoxy-D-ribose 1-phosphate (R12956, EC 3.2.2.10). Catalysed by pyrimidine/purine-5'-nucleotide nucleosidase: ppnN.
  dTTP => dTMP. dTTP + H2O <=> dTMP + Diphosphate (R11323, EC 3.6.1.9). Catalysed by nucleoside triphosphate diphosphatase: mazG (L2Y94_04565).
  UTP => UMP. UTP + H2O <=> UMP + Diphosphate (R00662, EC 3.6.1.9). Catalysed by nucleoside triphosphate diphosphatase: mazG.
  CTP => CMP. CTP + H2O <=> CMP + Diphosphate (R00515, EC 3.6.1.9). Catalysed by nucleoside triphosphate diphosphatase: mazG.
  CMP => Cytosine. CMP + H2O <=> Cytosine + D-Ribose 5-phosphate (R00510, EC 3.2.2.10). Catalysed by pyrimidine/purine-5'-nucleotide nucleosidase: ppnN.
  CMP => Cytidine. CMP + H2O <=> Cytidine + Orthophosphate (R00511, EC 3.1.3.5). Catalysed by 5'/3'-nucleotidase: surE.
  CMP <=> CDP. ATP + CMP <=> ADP + CDP (R00512, EC 2.7.4.25). Catalysed by CMP/dCMP kinase: cmk (L2Y94_08355).
  dCDP <=> dCTP. ATP + dCDP <=> ADP + dCTP (R02326, EC 2.7.4.6). Catalysed by nucleoside-diphosphate kinase: ndk.
  dCMP => Deoxycytidine. dCMP + H2O <=> Deoxycytidine + Orthophosphate (R01664, EC 3.1.3.5). Catalysed by 5'/3'-nucleotidase: surE.
  dCMP <=> dCDP. ATP + dCMP <=> ADP + dCDP (R01665, EC 2.7.4.25). Catalysed by CMP/dCMP kinase: cmk.
  2'-Deoxy-5-hydroxymethylcytidine-5'-diphosphate => 2'-Deoxy-5-hydroxymethylcytidine-5'-triphosphate. 2'-Deoxy-5-hydroxymethylcytidine-5'-diphosphate + ATP <=> 2'-Deoxy-5-hydroxymethylcytidine-5'-triphosphate + ADP (R00139, EC 2.7.4.6). Catalysed by nucleoside-diphosphate kinase: ndk.
  dCTP => dUTP. dCTP + H2O <=> dUTP + Ammonia (R02325, EC 3.5.4.13). Catalysed by dCTP deaminase: dcd (L2Y94_13170).
  3'-UMP => Uridine. 3'-UMP + H2O <=> Uridine + Orthophosphate (R01877, EC 3.1.3.6). Catalysed by 5'/3'-nucleotidase: surE.
  3'-CMP => Cytidine. 3'-CMP + H2O <=> Cytidine + Orthophosphate (R02370, EC 3.1.3.6). Catalysed by 5'/3'-nucleotidase: surE.

This pathway is Pyrimidine metabolism - Luteibacter aegosomatis.
KEGG pathway laeg00240
Class: Metabolism > Nucleotide metabolism

Modules complete in this genome
  Pyrimidine deoxyribonucleotide biosynthesis, UDP => dTTP (M00938)
